L-arginine biosynthesis in Pannonibacter indicus

Class: Amino-acid biosynthesis. Proteins placed by automatic annotation (unreviewed entries).

Sub-pathway: N(2)-acetyl-L-ornithine from L-glutamate
Step 1 of 4: amino-acid N-acetyltransferase (EC 2.3.1.1); glutamate N-acetyltransferase (EC 2.3.1.35). Genes: argJ (Ga0061067_12120, A0A0K6ICA8)
  L-glutamate + acetyl-CoA = N-acetyl-L-glutamate + CoA + H(+) [RHEA:24292]
  N(2)-acetyl-L-ornithine + L-glutamate = N-acetyl-L-glutamate + L-ornithine [RHEA:15349]
Step 2 of 4: acetylglutamate kinase (EC 2.7.2.8). Genes: argB (Ga0061067_10391, A0A0K6HTI6)
  N-acetyl-L-glutamate + ATP = N-acetyl-L-glutamyl 5-phosphate + ADP [RHEA:14629]
Step 3 of 4: N-acetyl-gamma-glutamyl-phosphate reductase (EC 1.2.1.38). Genes: argC (Ga0061067_102552, A0A0K6HSR6)
  N-acetyl-L-glutamate 5-semialdehyde + phosphate + NADP(+) = N-acetyl-L-glutamyl 5-phosphate + NADPH + H(+) [RHEA:21588]
Step 4 of 4: acetylornithine transaminase (EC 2.6.1.11). Genes: argD (Ga0061067_103452, A0A0K6HWJ2)
  N(2)-acetyl-L-ornithine + 2-oxoglutarate = N-acetyl-L-glutamate 5-semialdehyde + L-glutamate [RHEA:18049]

Sub-pathway: carbamoyl phosphate from bicarbonate
Step 1 of 1: carbamoyl-phosphate synthase (glutamine-hydrolyzing) (EC 6.3.5.5). Genes: carA (Ga0061067_101275, A0A0K6HMP5)
  hydrogencarbonate + L-glutamine + 2 ATP + H2O = carbamoyl phosphate + L-glutamate + 2 ADP + phosphate + 2 H(+) [RHEA:18633]
  L-glutamine + H2O = L-glutamate + NH4(+) [RHEA:15889]
Step 1 of 1: carbamoyl-phosphate synthase (glutamine-hydrolyzing) (EC 6.3.5.5); carbamoyl-phosphate synthase (ammonia) (EC 6.3.4.16). Genes: carB (Ga0061067_101279, A0A0K6HM54)
  hydrogencarbonate + L-glutamine + 2 ATP + H2O = carbamoyl phosphate + L-glutamate + 2 ADP + phosphate + 2 H(+) [RHEA:18633]
  hydrogencarbonate + NH4(+) + 2 ATP = carbamoyl phosphate + 2 ADP + phosphate + 2 H(+) [RHEA:18029]

Sub-pathway: L-arginine from L-ornithine and carbamoyl phosphate
Step 2 of 3: argininosuccinate synthase (EC 6.3.4.5). Genes: argG (Ga0061067_10670, A0A0K6I127)
  L-citrulline + L-aspartate + ATP = 2-(N(omega)-L-arginino)succinate + AMP + diphosphate + H(+) [RHEA:10932]
Step 3 of 3: argininosuccinate lyase (EC 4.3.2.1). Genes: argH (Ga0061067_102508, A0A0K6HS69)
  2-(N(omega)-L-arginino)succinate = fumarate + L-arginine [RHEA:24020]
